Protein homeostasis > ubiquitin-proteasome system > ubiquitin-fold protein deconjugation > SUMO deconjugation > protease (SPF)
Davidia involucrata, MapMan bin assignment (PLAZA 5.0)

Identifier: 19.2.3.2.2
Parent bin: Protein homeostasis > ubiquitin-proteasome system > ubiquitin-fold protein deconjugation > SUMO deconjugation

Genes assigned to this bin (2):
- Dinv15996
- Dinv44858
